AMP biosynthesis via de novo pathway in Corynebacterium riegelii

Class: Purine metabolism. Proteins placed by automatic annotation (unreviewed entries).

Sub-pathway: AMP from IMP
Step 1 of 2: adenylosuccinate synthase (EC 6.3.4.4). Genes: purA (AK829_11395, A0A0K1RDX8)
  IMP + L-aspartate + GTP = N(6)-(1,2-dicarboxyethyl)-AMP + GDP + phosphate + 2 H(+) [RHEA:15753]
Step 2 of 2: adenylosuccinate lyase (EC 4.3.2.2). Genes: AK829_11880 (A0A0K1RF48)
  (2S)-2-[5-amino-1-(5-phospho-beta-D-ribosyl)imidazole-4-carboxamido]succinate = 5-amino-1-(5-phospho-beta-D-ribosyl)imidazole-4-carboxamide + fumarate [RHEA:23920]
  N(6)-(1,2-dicarboxyethyl)-AMP = fumarate + AMP [RHEA:16853]
